Organism: Anthoceros agrestis
Source: MapMan bin assignment (PLAZA 5.0)

Genes assigned to this bin (2):
- AagrBONN_evm.TU.Sc2ySwM_117.2973
- AagrBONN_evm.TU.Sc2ySwM_362.1463

MapMan bin: Solute transport > carrier-mediated transport > MFS superfamily > OCT family > nicotinate transporter (NiaP)
Identifier: 24.2.2.3.1
Parent bin: Solute transport > carrier-mediated transport > MFS superfamily > OCT family
